Acarbose and validamycin biosynthesis - Rhodophyticola sp. CCM32
KEGG pathway boo00525
Organism: Rhodophyticola sp. CCM32 (Prokaryotes > Bacteria > Alphaproteobacteria > Rhodophyticola)
Genes are placed on KEGG's reference pathway by orthology. The organism may not use every step.
Class: Metabolism > Biosynthesis of other secondary metabolites

## Reactions
D-Glucose 1-phosphate => dTDP-glucose. dTTP + D-Glucose 1-phosphate <=> Diphosphate + dTDP-glucose (R02328, EC 2.7.7.24). Catalysed by glucose-1-phosphate thymidylyltransferase: rfbA (E2K80_15690).
dTDP-glucose => dTDP-4-oxo-6-deoxy-D-glucose. dTDP-glucose <=> dTDP-4-oxo-6-deoxy-D-glucose + H2O (R06513, EC 4.2.1.46). Catalysed by dTDP-glucose 4,6-dehydratase: rfbB (E2K80_15700).
